A KEGG organism pathway
Organism: Catellatospora sp. IY07-71 (Prokaryotes > Bacteria > Actinomycetota > Catellatospora)
Derived from the reference map by orthology, which does not show that the pathway is active here.

Reactions:
  3-Chloro-2-methyldienelactone => 3-Chloro-2-methylmaleylacetate. 3-Chloro-2-methyldienelactone + H2O <=> 3-Chloro-2-methylmaleylacetate (R09220, EC 3.1.1.45). Catalysed by carboxymethylenebutenolidase: CS0771_05430, CS0771_26990.
  2-Chloro-5-methyl-cis-dienelactone => 2-Chloro-5-methylmaleylacetate. 2-Chloro-5-methyl-cis-dienelactone + H2O <=> 2-Chloro-5-methylmaleylacetate (R09222, EC 3.1.1.45). Catalysed by carboxymethylenebutenolidase: CS0771_05430, CS0771_26990.

This pathway is Toluene degradation - Catellatospora sp. IY07-71.
KEGG pathway cati00623
Class: Metabolism > Xenobiotics biodegradation and metabolism
